DTDP-L-rhamnose biosynthesis in Streptomyces silvensis

Class: Carbohydrate biosynthesis. Proteins placed by automatic annotation (unreviewed entries).

Member: dTDP-4-dehydrorhamnose 3,5-epimerase (EC 5.1.3.13). Genes: AT728_22665 (A0A0W7X1V9)
  dTDP-4-dehydro-6-deoxy-alpha-D-glucose = dTDP-4-dehydro-beta-L-rhamnose [RHEA:16969]
Other members. Genes: AT728_38825 (A0A0W7XBS2)
